Organism: Gallus gallus

Inferred computationally, by protein orthology, from the curated human pathway; names of forms and residue numbers follow that pathway's proteins.

Steps in order:

Step 1: Mature HBEGF binds to EGFR, triggering dimerisation and autophosphorylation of the receptor
Inputs: HBEGF(63-148) [extracellular region] + EGFR [plasma membrane]
Outputs: HB-EGF:p-6Y-EGFR dimer [plasma membrane]
Where:
  HB-EGF:p-6Y-EGFR dimer = complex of 2 HB-EGF:p-6Y-EGFR
  HB-EGF:p-6Y-EGFR = complex of HBEGF(63-148), p-6Y-EGFR
  p-6Y-EGFR: with O4'-phospho-L-tyrosine at 1016, O4'-phospho-L-tyrosine at 1069, O4'-phospho-L-tyrosine at 1092, O4'-phospho-L-tyrosine at 1110, O4'-phospho-L-tyrosine at 1172, O4'-phospho-L-tyrosine at 1197
PMID: 9135143, 1840698
Next: step 2

Step 2: GRB2:SOS1 binds to HBEGF:p-Y-EGFR
Inputs: HB-EGF:p-6Y-EGFR dimer [plasma membrane] + GRB2-1:SOS1 [cytosol]
Outputs: GRB2:SOS1:HB-EGF:p-6Y-EGFR [plasma membrane]
Where:
  GRB2-1:SOS1 = complex of SOS1, GRB2-1
  GRB2:SOS1:HB-EGF:p-6Y-EGFR = complex of HB-EGF:p-6Y-EGFR dimer, GRB2-1:SOS1
PMID: 7527043, 7518560
Next: step 3
Leads on, in another pathway, to: RAS GEFs promote RAS nucleotide exchange

Step 3: SOS1-mediated nucleotide exchange of RAS (HB-EFG-initiated)
Inputs: GTP [cytosol] + p21 RAS:GDP [plasma membrane]
Outputs: p21 RAS:GTP [plasma membrane] + GDP [cytosol]
Catalyst: GRB2:SOS1:HB-EGF:p-6Y-EGFR [plasma membrane], guanyl-nucleotide exchange factor activity
Where:
  p21 RAS:GDP = complex of mature p21 RAS, GDP
  mature p21 RAS = any of S-Farn-Me PalmS NRAS, S-Farn-Me-2xPalmS HRAS
  S-Farn-Me PalmS NRAS: with S-farnesyl-L-cysteine methyl ester at 186, S-palmitoyl-L-cysteine at 181
  S-Farn-Me-2xPalmS HRAS: with S-farnesyl-L-cysteine methyl ester at 186, S-palmitoyl-L-cysteine at 181, S-palmitoyl-L-cysteine at 184
  p21 RAS:GTP = complex of mature p21 RAS, GTP
PMID: 8493579

Genes (6): EGFR, GRB2, HBEGF, HRAS, NRAS, SOS1

Name of the pathway: EGFR Transactivation by Gastrin
Reactome R-GGA-2179392

Part of: Gastrin-CREB signalling pathway via PKC and MAPK

PMID: 16816139, 20398727